Hippo signaling pathway - fly - Clavelina lepadiformis (light-bulb sea squirt)
KEGG pathway clep04391
Organism: Clavelina lepadiformis (light-bulb sea squirt) (Eukaryotes > Animals > other Chordates > Tunicates)
Genes are placed on KEGG's reference pathway by orthology. The organism may not use every step.
Only part of this genome's gene assignments is listed here.
Class: Environmental Information Processing > Signal transduction

## Interactions and regulation (reference wiring, genes placed by orthology)
* Key: -> activation, -| inhibition, => induced expression, =| repressed expression, --- binding, -+- dissociation, ..> indirect effect, -/- lost interaction, ... state change.
* 143451470 [LLGL] -| 143451175 [PRKCI]
* 143451175 [PRKCI] -> 143464714 [RASSF2_4] (indirect effect)
* 143448257 [JNK] -| 143465134 [LATS1_2] (indirect effect)
* 143465134 [LATS1_2] -| 143466246 [YAP1] (phosphorylation)
* 143448259 [NF2] -> 143445154 [SAV1]
* the complex of 143466246 [YAP1] + 143451303 [TEAD] => 143468630 [CRB]
* 143468630 [CRB] --- 143468630 [CRB]
* 143451470 [LLGL] -| 143466246 [YAP1] (indirect effect)

## Genes
* 143466106: serine/threonine-protein phosphatase 2A regulatory subunit A [K03456]
* 143459432: serine/threonine-protein phosphatase 2A regulatory subunit B [K04354]
* 143448257: mitogen-activated protein kinase 8/9/10 (c-Jun N-terminal kinase) [K04440; EC 2.7.11.24]
* 143453526: mothers against decapentaplegic homolog 1 [K04676]
* 143451175: atypical protein kinase C iota type [K06069; EC 2.7.11.13]
* 143461896: MAGUK p55 subfamily member 5 [K06091]
* 143460231: partitioning defective protein 6 [K06093]
* 143451470: lethal(2) giant larvae protein [K06094]
* 143465134: serine/threonine-protein kinase LATS1/2 [K08791; EC 2.7.11.1]
* 143451303: transcriptional enhancer factor [K09448]
* 143464714: Ras association domain-containing protein 2/4 [K09851]
* 143464712: tumor protein p63 [K10149]
* 143450090: disks large protein 1 [K12076]
* 143451224: protein scribble [K16175]
* 143453458: 14-3-3 protein beta/theta/zeta [K16197]
* 143471246: protocadherin Fat 4 [K16669]
* 143464826: palmitoyltransferase ZDHHC14/18 [K16675; EC 2.3.1.225]
* 143466286: lipoma-prefererred partner [K16676]
* 143468630: protein crumbs [K16681]
* 143448259: merlin [K16684]
* 143445154: scaffold protein salvador [K16686]
* 143466246: transcriptional coactivator YAP1 [K16687]
* 143464722: discs large protein 5 [K24050]
